Path2Models BMID000000141434: Phosphonate and phosphinate metabolism
Organism: Sordaria macrospora (strain ATCC MYA-333 / DSM 997 / K(L3346) / K-hell)
1 reaction and 1 gene.
The model assigns no subsystems; reactions are grouped by the KEGG pathway of their KEGG reaction, so a group may be only a fragment of its pathway. Arrows are two-way because the pipeline did not curate directions.

1. CTP:ethanolamine-phosphate cytidylyltransferase, EC 2.7.7.14
   H(+) + diphosphate(3-) + CMP-2-aminoethylphosphonate <=> (2-aminoethyl)phosphonic acid zwitterion + CTP(3-)  (intracellular)
   Genes: SMAC_05597